Lysine metabolism in Streptomyces griseofuscus NRRL B 5429
Subsystem of EMBL GEMs Streptomyces griseofuscus NRRL B 5429, a genome-scale metabolic model of Streptomyces griseofuscus NRRL B 5429. It holds 6 reactions and 7 genes.
The model file names no subsystems; reactions are grouped by the subsystem or pathway that their identifiers have in BiGG, VMH, KEGG or MetaCyc, so a group may be only a fragment of its pathway.

reaction | equation | compartment | EC | gene rule | PMID
LYSMO: Lysine oxygenase | L-Lysine + O2 -> CO2 + H+ + H2O + 5-Aminopentanamide | cytosol | 1.13.12.2 | HEP81_RS31525 | -
APENTAMAH | H2O + 5-Aminopentanamide -> 5-Aminopentanoate + Ammonia | cytosol | 3.5.1.30 | HEP81_RS31520 | -
APTNAT: 5-aminopentanoate:2-oxoglutarate aminotransferase | 2-Oxoglutarate + 5-Aminopentanoate <-> L-Glutamate + 5-Oxopentanoate | cytosol | 2.6.1.48 | HEP81_RS18205 | -
OXPTNDH: Glutarate-semialdehyde:NAD+ oxidoreductase | H2O + NAD+ + 5-Oxopentanoate -> 2 H+ + NADH + Glutarate | cytosol | 1.2.1.20 | HEP81_RS16740 or HEP81_RS11745 or HEP81_RS37110 | -
GLCOAS: Glutaryl-CoA synthetase | ATP + CoA + Glutarate -> ADP + Phosphate + Glutaryl-CoA | cytosol | 6.2.1.6 | - | -
GLUTCOADHc: Glutaryl-CoA dehydrogenase (citosol) | FAD + H+ + Glutaryl-CoA -> Crotonoyl-CoA + CO2 + FADH2 | cytosol | 1.3.99.7 | HEP81_RS29985 | -

Genes: HEP81_RS31520, HEP81_RS18205, HEP81_RS29985, HEP81_RS31525, HEP81_RS16740, HEP81_RS11745, HEP81_RS37110